One subsystem of Path2Models BMID000000140898, a genome-scale metabolic model of Anabaena variabilis (strain ATCC 29413 / PCC 7937): 24 reactions and 52 genes.
The model assigns no subsystems; reactions are grouped by the KEGG pathway of their KEGG reaction, so a group may be only a fragment of its pathway. Arrows are two-way because the pipeline did not curate directions.

reaction | equation | compartment | EC | gene rule | PMID
D-fructose-1,6-bisphosphate D-glyceraldehyde-3-phosphate-lyase (glycerone-phosphate-forming) | D-fructofuranose 1,6-bisphosphate(4-) ⇌ D-glyceraldehyde 3-phosphate + glycerone phosphate | intracellular | 4.1.2.13 | Ava_1590 or Ava_2492 or MetaCyc_GCY3_1607_MONOMER or MetaCyc_GCY3_2520_MONOMER | -
D-glyceraldehyde-3-phosphate:NAD+ oxidoreductase (phosphorylating) | H(+) + NADH(2-) + 3-phosphonato-D-glyceroyl phosphate(4-) ⇌ D-glyceraldehyde 3-phosphate + NAD(+) + phosphate | intracellular | 1.2.1.12, 1.2.1.13, 1.2.1.59 | Ava_0495 or Ava_3715 or Ava_2318 or MetaCyc_GCY3_497_MONOMER or MetaCyc_GCY3_3761_MONOMER | -
D-glyceraldehyde-3-phosphate aldose-ketose-isomerase | glycerone phosphate ⇌ D-glyceraldehyde 3-phosphate | intracellular | 5.3.1.1 | Ava_3290 or MetaCyc_GCY3_3334_MONOMER | -
D-glyceraldehyde-3-phosphate:NADP+ oxidoreductase (phosphorylating) | H(+) + 3-phosphonato-D-glyceroyl phosphate(4-) + NADPH ⇌ NADP(+) + D-glyceraldehyde 3-phosphate + phosphate | intracellular | 1.2.1.13, 1.2.1.59 | Ava_2318 or Ava_0495 or Ava_3715 or MetaCyc_GCY3_2345_MONOMER | -
Sedoheptulose-7-phosphate:D-glyceraldehyde-3-phosphate glycolaldehyde transferase | sedoheptulose 7-phosphate(2-) + D-glyceraldehyde 3-phosphate ⇌ D-xylulose 5-phosphate(2-) + D-ribose 5-phosphate | intracellular | 2.2.1.1 | Ava_1655 or Ava_3645 or MetaCyc_GCY3_1672_MONOMER or MetaCyc_GCY3_3691_MONOMER | -
D-ribose-5-phosphate aldose-ketose-isomerase | D-ribulose 5-phosphate(2-) ⇌ D-ribose 5-phosphate | intracellular | 5.3.1.20, 5.3.1.6 | Ava_4491 or MetaCyc_GCY3_4551_MONOMER | -
D-Ribulose-5-phosphate 3-epimerase | D-xylulose 5-phosphate(2-) ⇌ D-ribulose 5-phosphate(2-) | intracellular | 5.1.3.1 | Ava_4675 or MetaCyc_GCY3_4736_MONOMER | -
ATP:D-ribulose-5-phosphate 1-phosphotransferase | H(+) + D-ribulose 1,5-bisphosphate(4-) + ADP ⇌ D-ribulose 5-phosphate(2-) + ATP | intracellular | 2.7.1.19 | Ava_0169 or Ava_0781 or MetaCyc_GCY3_169_MONOMER or MetaCyc_GCY3_785_MONOMER | -
D-Fructose 6-phosphate:D-glyceraldehyde-3-phosphate glycolaldehyde transferase | D-xylulose 5-phosphate(2-) + D-erythrose 4-phosphate(2-) ⇌ D-glyceraldehyde 3-phosphate + beta-D-fructofuranose 6-phosphate(2-) | intracellular | 2.2.1.1 | Ava_1655 or Ava_3645 or MetaCyc_GCY3_1672_MONOMER or MetaCyc_GCY3_3691_MONOMER | -
D-Xylulose 5-phosphate D-glyceraldehyde-3-phosphate-lyase (adding phosphate; acetyl-phosphate-forming) | H2O + acetyl phosphate(2-) + D-glyceraldehyde 3-phosphate ⇌ D-xylulose 5-phosphate(2-) + phosphate | intracellular | 4.1.2.22, 4.1.2.9 | Ava_4264 or MetaCyc_GCY3_4314_MONOMER | -
D-Fructose-1,6-bisphosphate 1-phosphohydrolase | H2O + D-fructofuranose 1,6-bisphosphate(4-) ⇌ beta-D-fructofuranose 6-phosphate(2-) + phosphate | intracellular | 3.1.3.11 | Ava_1680 or Ava_3697 or Ava_3044 or MetaCyc_GCY3_1697_MONOMER or MetaCyc_GCY3_3743_MONOMER | -
D-fructose-6-phosphate D-erythrose-4-phosphate-lyase (adding phosphate; acetyl-phosphate-forming) | H2O + D-erythrose 4-phosphate(2-) + acetyl phosphate(2-) ⇌ beta-D-fructofuranose 6-phosphate(2-) + phosphate | intracellular | 4.1.2.22, 4.1.2.9 | Ava_0496 or MetaCyc_GCY3_498_MONOMER | -
(S)-malate:NADP+ oxidoreductase | H(+) + oxaloacetate + NADPH ⇌ NADP(+) + (S)-malate | intracellular | 1.1.1.299, 1.1.1.82 | Ava_1273 | -
(S)-malate:NAD+ oxidoreductase | H(+) + NADH(2-) + oxaloacetate ⇌ NAD(+) + (S)-malate | intracellular | 1.1.1.299, 1.1.1.37, 1.1.1.38 | Ava_1273 or MetaCyc_GCY3_1287_MONOMER | -
(S)-malate:NAD+ oxidoreductase (decarboxylating) | NAD(+) + (S)-malate ⇌ NADH(2-) + CO(2) + pyruvate | intracellular | 1.1.1.38, 1.1.1.39, 1.1.1.40, 4.1.1.3 | Ava_2458 or MetaCyc_GCY3_2486_MONOMER | -
phosphate:oxaloacetate carboxy-lyase (adding phosphate;phosphoenolpyruvate-forming) | H(+) + oxaloacetate + phosphate ⇌ CO(2) + H2O + phosphoenolpyruvate | intracellular | 4.1.1.31 | Ava_2134 | -
3-phospho-D-glycerate carboxy-lyase (dimerizing; D-ribulose-1,5-bisphosphate-forming) | 2 H(+) + 2 3-phospho-D-glycerate ⇌ D-ribulose 1,5-bisphosphate(4-) + CO(2) + H2O | intracellular | 4.1.1.39 | Ava_3905 or Ava_3907 or MetaCyc_GCY3_3951_MONOMER or MetaCyc_GCY3_3953_MONOMER or MetaCyc_GCY3_3955_MONOMER | -
ATP:oxaloacetate carboxy-lyase (transphosphorylating;phosphoenolpyruvate-forming) | CO(2) + ADP + phosphoenolpyruvate ⇌ ATP + oxaloacetate | intracellular | 4.1.1.49 | Ava_2134 | -
L-Aspartate:2-oxoglutarate aminotransferase | oxaloacetate + L-glutamate ⇌ 2-oxoglutarate + L-aspartate(1-) | intracellular | 2.6.1.1 | Ava_2127 or MetaCyc_GCY3_17_MONOMER or MetaCyc_GCY3_2150_MONOMER or MetaCyc_GCY3_909_MONOMER or MetaCyc_GCY3_3741_MONOMER | -
L-Alanine:2-oxoglutarate aminotransferase | pyruvate + L-glutamate ⇌ 2-oxoglutarate + L-alanine zwitterion | intracellular | 2.6.1.2 | Ava_0176 or Ava_5058 or Ava_2127 | -
(S)-Malate:NADP+ oxidoreductase(oxaloacetate-decarboxylating) | CO(2) + pyruvate + NADPH ⇌ NADP(+) + (S)-malate | intracellular | 1.1.1.38, 1.1.1.39, 1.1.1.40, 4.1.1.3 | MetaCyc_GCY3_2486_MONOMER | -
Sedoheptulose 1,7-bisphosphate D-glyceraldehyde-3-phosphate-lyase | D-erythrose 4-phosphate(2-) + glycerone phosphate ⇌ sedoheptulose 1,7-bisphosphate(4-) | intracellular | 4.1.2.-, 4.1.2.13 | Ava_1590 or Ava_2492 or MetaCyc_GCY3_2520_MONOMER | -
Sedoheptulose 1,7-bisphosphate 1-phosphohydrolase | sedoheptulose 7-phosphate(2-) + phosphate ⇌ sedoheptulose 1,7-bisphosphate(4-) + H2O | intracellular | 3.1.3.11, 3.1.3.37 | Ava_3697 or MetaCyc_GCY3_3743_MONOMER | -
ATP:3-phospho-D-glycerate 1-phosphotransferase | 3-phosphonato-D-glyceroyl phosphate(4-) + ADP ⇌ 3-phospho-D-glycerate + ATP | intracellular | 2.7.2.3 | Ava_0772 or MetaCyc_GCY3_776_MONOMER | -

Genes: Ava_1590, Ava_2492, MetaCyc_GCY3_1607_MONOMER, MetaCyc_GCY3_2520_MONOMER, Ava_0495, Ava_3715, Ava_2318, MetaCyc_GCY3_497_MONOMER, MetaCyc_GCY3_3761_MONOMER, Ava_3290, MetaCyc_GCY3_3334_MONOMER, Ava_1680, Ava_3697, Ava_3044, MetaCyc_GCY3_1697_MONOMER, MetaCyc_GCY3_3743_MONOMER, Ava_0772, MetaCyc_GCY3_776_MONOMER, MetaCyc_GCY3_2345_MONOMER, Ava_1273, MetaCyc_GCY3_1287_MONOMER, Ava_1655, Ava_3645, MetaCyc_GCY3_1672_MONOMER, MetaCyc_GCY3_3691_MONOMER, Ava_4491, MetaCyc_GCY3_4551_MONOMER, Ava_4675, MetaCyc_GCY3_4736_MONOMER, Ava_4264, MetaCyc_GCY3_4314_MONOMER, Ava_2127, MetaCyc_GCY3_17_MONOMER, MetaCyc_GCY3_2150_MONOMER, MetaCyc_GCY3_909_MONOMER, MetaCyc_GCY3_3741_MONOMER, Ava_2134, Ava_2458, MetaCyc_GCY3_2486_MONOMER, Ava_0169, Ava_0781, MetaCyc_GCY3_169_MONOMER, MetaCyc_GCY3_785_MONOMER, Ava_3905, Ava_3907, MetaCyc_GCY3_3951_MONOMER, MetaCyc_GCY3_3953_MONOMER, MetaCyc_GCY3_3955_MONOMER, Ava_0496, MetaCyc_GCY3_498_MONOMER, Ava_0176, Ava_5058

Subsystem: Carbon fixation in photosynthetic organisms